Carbohydrate-active enzymes of one genome, by CAZy family (locus or protein name [GenBank protein]).
Glycoside Hydrolases (GH) in 13 proteins; GlycosylTransferases (GT) in 46 proteins; Carbohydrate Esterases (CE) in 1 proteins; Carbohydrate-Binding Modules (CBM) in 5 proteins

GH3
  ACSYG3_11195 [XZE65758.1]
GH5
  ACSYG3_17530 [XZE68359.1]
GH13
  ACSYG3_06685 [XZE67823.1]
GH18
  ACSYG3_15940 [XZE66579.1]
  ACSYG3_09515 [XZE65453.1]
GH23
  ACSYG3_16375 [XZE68414.1]
  ACSYG3_03990 [XZE67337.1]
GH25
  ACSYG3_12785 [XZE68227.1]
GH36
  ACSYG3_12440 [XZE65981.1]
GH42
  ACSYG3_00155 [XZE66662.1]
GH43
  ACSYG3_12965 (fragment) [XZE66079.1]
GH171
  ACSYG3_08680 [XZE65307.1]
  ACSYG3_15875 [XZE66569.1]
GT2
  ACSYG3_07440 [XZE67958.1]
  ACSYG3_15485 [XZE66501.1]
  ACSYG3_07480 [XZE67966.1]
  ACSYG3_07445 [XZE67959.1]
  ACSYG3_07435 [XZE67957.1]
  ACSYG3_12660 [XZE66023.1]
  ACSYG3_02345 [XZE67050.1]
  ACSYG3_13005 [XZE66085.1]
  ACSYG3_08965 [XZE65360.1]
  ACSYG3_15550 [XZE66512.1]
  ACSYG3_07470 [XZE67964.1]
  ACSYG3_08465 [XZE65271.1]
  ACSYG3_08545 [XZE65285.1]
  ACSYG3_07125 [XZE67901.1]
  ACSYG3_07475 [XZE67965.1]
  ACSYG3_07330 [XZE67938.1]
GT4
  ACSYG3_01070 [XZE66823.1]
  ACSYG3_01065 [XZE66822.1]
  ACSYG3_03660 [XZE67272.1]
  ACSYG3_17370 [XZE68329.1]
  ACSYG3_03270 [XZE67206.1]
  ACSYG3_01075 [XZE66824.1]
  ACSYG3_07355 [XZE67942.1]
  ACSYG3_09355 [XZE65425.1]
  ACSYG3_07390 [XZE67948.1]
  ACSYG3_10150 [XZE65570.1]
GT9
  ACSYG3_11650 [XZE65844.1]
  ACSYG3_09360 [XZE65426.1]
GT19
  ACSYG3_05170 (LpxB) [XZE67548.1]
GT26
  ACSYG3_08525 [XZE65283.1]
GT28
  ACSYG3_08780 [XZE65325.1]
GT30
  ACSYG3_06730 [XZE67831.1]
GT51
  ACSYG3_04785 [XZE67479.1]
  ACSYG3_05695 [XZE67645.1]
  ACSYG3_09425 (PbpC) [XZE68201.1]
  ACSYG3_04890 [XZE67500.1]
  ACSYG3_03030 [XZE67163.1]
GT89
  ACSYG3_08485 [XZE65275.1]
GT119
  ACSYG3_11880 (RodA) [XZE65886.1]
  ACSYG3_08775 [XZE65324.1]
GT121
  ACSYG3_09345 [XZE68198.1]
  ACSYG3_08960 [XZE65359.1]
GTnc
  ACSYG3_07230 [XZE67921.1]
  ACSYG3_07410 [XZE67952.1]
  ACSYG3_17365 [XZE68328.1]
  ACSYG3_07420 [XZE67954.1]
CE11
  ACSYG3_10120 (LpxC) [XZE65564.1]
CBM50
  ACSYG3_01420 [XZE66884.1]
  ACSYG3_13540 [XZE66170.1]
  ACSYG3_10430 [XZE68209.1]
CBM50+CBM50
  ACSYG3_04880 [XZE67498.1]
CBMnc
  ACSYG3_08145 [XZE68078.1]

This is Leptospira interrogans serovar Hardjo L6.